Cell wall organisation > Casparian strip formation > SCHENGEN (SGN) signal transduction chain
Zea mays, MapMan bin assignment (MapMan store resource 537)

Identifier: 21.10.1
Parent bin: Cell wall organisation > Casparian strip formation
Child terms with annotated genes: Cell wall organisation > Casparian strip formation > SCHENGEN (SGN) signal transduction chain > regulatory peptide (CIF1/2) (4); Cell wall organisation > Casparian strip formation > SCHENGEN (SGN) signal transduction chain > peptide sulfotransferase (SGN2) (2); Cell wall organisation > Casparian strip formation > SCHENGEN (SGN) signal transduction chain > CIF-peptide receptor kinase (SGN3) (3); Cell wall organisation > Casparian strip formation > SCHENGEN (SGN) signal transduction chain > receptor-like protein kinase (SGN1) (2); Cell wall organisation > Casparian strip formation > SCHENGEN (SGN) signal transduction chain > respiratory burst NADPH oxidase (SGN4) (2)

Cell wall organisation > Casparian strip formation > SCHENGEN (SGN) signal transduction chain > regulatory peptide (CIF1/2) (4):
- LOC100278255 (uncharacterized LOC100278255)
- LOC100278977 (uncharacterized LOC100278977)
- LOC103649966 (uncharacterized LOC103649966)
- Zm00001d028617

Cell wall organisation > Casparian strip formation > SCHENGEN (SGN) signal transduction chain > peptide sulfotransferase (SGN2) (2):
LOC100192103, LOC100280275

Cell wall organisation > Casparian strip formation > SCHENGEN (SGN) signal transduction chain > CIF-peptide receptor kinase (SGN3) (3):
- LOC103630101 (LRR receptor-like serine/threonine-protein kinase GSO1)
- LOC100382055 (uncharacterized LOC100382055)
- LOC100279517 (LRR receptor-like serine/threonine-protein kinase GSO1)

Cell wall organisation > Casparian strip formation > SCHENGEN (SGN) signal transduction chain > receptor-like protein kinase (SGN1) (2):
LOC100273437 LOC100279949

Cell wall organisation > Casparian strip formation > SCHENGEN (SGN) signal transduction chain > respiratory burst NADPH oxidase (SGN4) (2):
- LOC100037794 (uncharacterized LOC100037794)
- LOC100101532 (respiratory burst oxidase-like protein C)
